Lipoprotein biosynthesis (diacylglyceryl transfer) in Jeotgalibaca ciconiae

Class: Protein modification. Proteins placed by automatic annotation (unreviewed entries).

Member: phosphatidylglycerol--prolipoprotein diacylglyceryl transferase (EC 2.5.1.145). Genes: lgt (EJN90_08125, A0A3Q9BLB6), lgt (EJN90_07855, A0A3S9HAZ0)
  L-cysteinyl-[prolipoprotein] + a 1,2-diacyl-sn-glycero-3-phospho-(1'-sn-glycerol) = an S-1,2-diacyl-sn-glyceryl-L-cysteinyl-[prolipoprotein] + sn-glycerol 1-phosphate + H(+) [RHEA:56712]
